Pyruvate metabolism in unclassified Clostridiales 5 (metagenomic species pangenome msp_0759)
Subsystem of Gut microbiome atlas model msp_0759, a genome-scale metabolic model of unclassified Clostridiales 5 (metagenomic species pangenome msp_0759). It holds 8 reactions.
The model file names no subsystems; reactions are grouped by the subsystem or pathway that their identifiers have in BiGG, VMH, KEGG or MetaCyc, so a group may be only a fragment of its pathway.

reaction | equation | compartment | EC | gene rule | PMID
rxn00151: ATP:pyruvate,orthophosphate phosphotransferase | PPi + AMP + Phosphoenolpyruvate => ATP + Phosphate + Pyruvate + H+ | cytosol | 2.7.9.1 | - | -
rxn00159: (S)-Malate:NADP+ oxidoreductase(oxaloacetate-decarboxylating) | NAD + L-Malate <=> NADH + CO2 + Pyruvate | cytosol | 1.1.1.38, 1.1.1.39, 1.1.1.40, 4.1.1.3 | - | -
rxn00161: (S)-Malate:NADP+ oxidoreductase(oxaloacetate-decarboxylating) | NADP + L-Malate <=> NADPH + CO2 + Pyruvate | cytosol | 1.1.1.38, 1.1.1.39, 1.1.1.40, 4.1.1.3 | - | -
rxn00162: Oxaloacetate carboxy-lyase | Oxaloacetate + H+ => CO2 + Pyruvate | cytosol | 4.1.1.3 | - | -
rxn00677: Acetyl-CoA:propanoate CoA-transferase | Acetyl-CoA + Propionate <=> Acetate + Propionyl-CoA | cytosol | 2.8.3.1 | - | -
rxn01274: S-(2-Hydroxyacyl)glutathione hydrolase | H2O + (R)-S-Lactoylglutathione => GSH + H+ + D-Lactate | cytosol | 3.1.2.6 | - | -
rxn01667: NTP:pyruvate O2-phosphotransferase | Phosphoenolpyruvate + NDP => Pyruvate + NTP | cytosol | 2.7.1.40 | - | -
rxn01834: (R)-S-Lactoylglutathione methylglyoxal-lyase (isomerizing) | (R)-S-Lactoylglutathione => GSH + 2-Oxopropanal | cytosol | 4.4.1.5 | - | -